Propanoate metabolism in Arthroderma benhamiae (strain ATCC MYA-4681 / CBS 112371)
Subsystem of Path2Models BMID000000141028, a genome-scale metabolic model of Arthroderma benhamiae (strain ATCC MYA-4681 / CBS 112371). It holds 19 reactions and 17 genes.
The model assigns no subsystems; reactions are grouped by the KEGG pathway of their KEGG reaction, so a group may be only a fragment of its pathway. Arrows are two-way because the pipeline did not curate directions.

reaction | equation | compartment | EC | gene rule | PMID
MNXR341_i: Acetyl-CoA:acetyl-CoA C-acetyltransferase | CoA + acetoacetyl-CoA(4-) <=> 2 acetyl-CoA(4-) | intracellular | 2.3.1.16, 2.3.1.9 | ARB_01557 or ARB_06392 | -
MNXR3607_i: 3-Oxopropanoate:NAD+ oxidoreductase (decarboxylating, CoA-acetylating) | CoA + 3-oxopropanoate + NAD(+) <=> NADH(2-) + CO(2) + acetyl-CoA(4-) | intracellular | 1.2.1.-, 1.2.1.18, 1.2.1.27 | ARB_00146 | -
MNXR5704_i: 3-Oxopropanoate:NADP+ oxidoreductase (decarboxylating, CoA-acetylating) | CO(2) + acetyl-CoA(4-) + NADPH <=> CoA + 3-oxopropanoate + NADP(+) | intracellular | 1.2.1.-, 1.2.1.18 | ARB_00146 | -
MNXR32735_i: beta-alanine:2-oxoglutarate aminotransferase | 3-oxopropanoate + L-glutamate <=> beta-alanine zwitterion + 2-oxoglutarate | intracellular | 2.6.1.19, 2.6.1.55 | ARB_07120 | -
MNXR738_i: L-Alanine:3-oxopropanoate aminotransferase | 3-oxopropanoate + L-alanine zwitterion <=> beta-alanine zwitterion + pyruvate | intracellular | 2.6.1.18 | ARB_07120 | -
MNXR8994_i: 3-oxopropanoate:NADP+ oxidoreductase (CoA-malonylating) | H(+) + malonyl-CoA(5-) + NADPH <=> CoA + 3-oxopropanoate + NADP(+) | intracellular | 1.2.1.-, 1.2.1.18, 1.2.1.75 | ARB_00146 | -
MNXR358_i: Acetyl-CoA:carbon-dioxide ligase (ADP-forming) | H(+) + malonyl-CoA(5-) + ADP + phosphate <=> acetyl-CoA(4-) + ATP + bicarbonate | intracellular | 6.4.1.2 | ARB_04930 | -
MNXR3609_i: (S)-Methylmalonate semialdehyde:NAD+ oxidoreductase (CoA-propanoylating) | CoA + NAD(+) + (S)-methylmalonate semialdehyde <=> NADH(2-) + CO(2) + propionyl-CoA(4-) | intracellular | 1.2.1.27 | ARB_00146 | -
MNXR15324_i: 3-Oxopropanoate:NAD+ oxidoreductase (decarboxylating, CoA-acetylating) | H(+) + NADH(2-) + (R)-methylmalonyl-CoA(5-) <=> CoA + NAD(+) + (S)-methylmalonate semialdehyde | intracellular | 1.2.1.18 | ARB_00146 | -
MNXR5630_i: Propionyladenylate:CoA propionyltransferase | H(+) + AMP + propionyl-CoA(4-) <=> CoA + propanoyl-AMP(1-) | intracellular | 6.2.1.1, 6.2.1.17 | ARB_07693 or ARB_02294 | -
MNXR5887_i: ATP:propanoate adenylyltransferase | H(+) + ATP + propionate <=> diphosphate(3-) + propanoyl-AMP(1-) | intracellular | 2.8.3.1, 6.2.1.1, 6.2.1.17 | ARB_07693 or ARB_02294 | -
MNXR59645_i: Propanoyl-CoA:(acceptor) 2,3-oxidoreductase | Electron-transferring flavoprotein + propionyl-CoA(4-) <=> a reduced electron-transfer flavoprotein + acryloyl-CoA(4-) | intracellular | 1.3.8.7, 1.3.99.3 | ARB_01517 or ARB_04063 | -
MNXR4458_i: 3-Hydroxypropionyl-CoA hydro-lyase | H2O + acryloyl-CoA(4-) <=> 3-hydroxypropanoyl-CoA(4-) | intracellular | 4.2.1.116, 4.2.1.17 | ARB_06519 | -
MNXR160_i: R03158 | H(+) + CoA + 3-hydroxypropanoate <=> 3-hydroxypropanoyl-CoA(4-) + H2O | intracellular | 3.1.2.4 | ARB_03372 | -
MNXR3440_i: 2-Hydroxybutane-1,2,3-tricarboxylate hydro-lyase | (2R,3S)-2-methylcitrate <=> (Z)-but-2-ene-1,2,3-tricarboxylate + H2O | intracellular | 4.2.1.79 | ARB_07625 | -
MNXR4375_i: ATP:propanoate phosphotransferase | ATP + propionate <=> propanoyl phosphate + ADP | intracellular | 2.7.2.1, 2.7.2.15 | ARB_05681 | -
MNXR8529_i: 1-aminocyclopropane-1-carboxylate aminohydrolase (isomerizing) | NH4(+) + 2-oxobutanoate <=> 1-aminocyclopropanecarboxylic acid zwitterion + H2O | intracellular | 3.5.99.7 | ARB_06454 | -
MNXR4958_i: Succinate:CoA ligase (ADP-forming) | ADP + phosphate + succinyl-CoA(5-) <=> CoA + succinate(2-) + ATP | intracellular | 6.2.1.4, 6.2.1.5 | ARB_02840 or ARB_06073 or ARB_07144 | -
MNXR55927_i: Succinate:CoA ligase (GDP-forming) | H(+) + CoA + succinate(2-) + GTP <=> GDP(2-) + phosphate + succinyl-CoA(5-) | intracellular | 6.2.1.4 | ARB_02840 or ARB_06073 or ARB_07144 | -

Genes: ARB_02840, ARB_06073, ARB_07144, ARB_01557, ARB_06392, ARB_00146, ARB_06519, ARB_03372, ARB_07120, ARB_04930, ARB_07625, ARB_07693, ARB_02294, ARB_05681, ARB_01517, ARB_04063, ARB_06454